Association of TriC/CCT with target proteins during biosynthesis

Organism: Schizosaccharomyces pombe
Source: Reactome R-SPO-390471

Inferred computationally, by protein orthology, from the curated human pathway; names of forms and residue numbers follow that pathway's proteins.

Parent pathway: Chaperonin-mediated protein folding

References, PMID: 19011634

Steps:

Step 1: Association of CCT/TriC with sphingosine kinase 1
CCT/TRiC:ADP + Homologues of SPHK1 -> CCT/TRiC:ADP:Sphingosine kinase 1
Takes place in: cytosol
Where:
  CCT/TRiC:ADP = complex of 8 ADP, CCT5, cct1, CCT7, CCT8, cct6, CCT2, CCT4, CCT3
  Homologues of SPHK1 = any of SPHK1 (lcb4), tim54(1-384)
  CCT/TRiC:ADP:Sphingosine kinase 1 = complex of CCT/TRiC:ADP, Homologues of SPHK1
References, PMID: 18775504

Participating genes (10): cct1, cct2, cct3, cct4, cct5, cct6, cct7, cct8, lcb4, tim54